A KEGG organism pathway
Organism: Roseivirga spongicola (Prokaryotes > Bacteria > Bacteroidota > Roseivirga)
Projected from a reference pathway through KEGG orthologs, so not all of it need apply to this organism.

Reactions:
  Chloroacetaldehyde => Chloroacetic acid. Chloroacetaldehyde + NAD+ + H2O <=> Chloroacetic acid + NADH + H+ (R05286, EC 1.2.1.3). Catalysed by aldehyde dehydrogenase (NAD+): T7867_18870.
  Chloroacetic acid => Glycolate. Chloroacetic acid + H2O <=> Glycolate + Hydrochloric acid (R05287, EC 3.8.1.2). Catalysed by 2-haloacid dehalogenase: T7867_12630.
  trans-3-Chloroallyl aldehyde => trans-3-Chloroacrylic acid. trans-3-Chloroallyl aldehyde + H2O <=> trans-3-Chloroacrylic acid + 2 H+ (R05237, EC 1.2.1.3). Catalysed by aldehyde dehydrogenase (NAD+): T7867_18870.
  cis-3-Chloroallyl aldehyde => cis-3-Chloroacrylic acid. cis-3-Chloroallyl aldehyde + H2O <=> cis-3-Chloroacrylic acid + 2 H+ (R05238, EC 1.2.1.3). Catalysed by aldehyde dehydrogenase (NAD+): T7867_18870.

Name of this pathway: Chloroalkane and chloroalkene degradation - Roseivirga spongicola
KEGG pathway rsr00625
Class: Metabolism > Xenobiotics biodegradation and metabolism
